Organism: Erigeron canadensis
Source: MapMan bin assignment (PLAZA 5.0)

Genes assigned to this bin (1):
- ECA248G3812

MapMan bin: Chromatin organisation > nucleosome remodeling > INO80 chromatin remodeling complex > ATPase component Ino80
Identifier: 12.4.3.1
Parent bin: Chromatin organisation > nucleosome remodeling > INO80 chromatin remodeling complex
